Glycerophospholipid metabolism in Streptomyces nanshensis

Class: Membrane lipid metabolism. Proteins placed by automatic annotation (unreviewed entries).

Member: glycerol-3-phosphate dehydrogenase [NAD(P)(+)] (EC 1.1.1.94); glycerol-3-phosphate dehydrogenase (NAD(+)) (EC 1.1.1.8). Genes: gpsA (AN218_04330, A0A1E7LBA3), gpsA (AN221_00555, A0A1E7M2B5)
  sn-glycerol 3-phosphate + NAD(+) = dihydroxyacetone phosphate + NADH + H(+) [RHEA:11092]
  sn-glycerol 3-phosphate + NADP(+) = dihydroxyacetone phosphate + NADPH + H(+) [RHEA:11096]
